Pathway: ABC transporters - Coccidioides posadasii
KEGG pathway cpw02010
Organism: Coccidioides posadasii (Eukaryotes > Fungi > Ascomycetes > Eurotiomycetes)
Derived from the reference map by orthology, which does not show that the pathway is active here.
Class: Environmental Information Processing > Membrane transport

The ATP-binding cassette (ABC) transporters form one of the largest known protein families, and are widespread in bacteria, archaea, and eukaryotes. They couple ATP hydrolysis to active transport of a wide variety of substrates such as ions, sugars, lipids, sterols, peptides, proteins, and drugs. The structure of a prokaryotic ABC transporter usually consists of three components; typically two integral membrane proteins each having six transmembrane segments, two peripheral proteins that bind and hydrolyze ATP, and a periplasmic (or lipoprotein) substrate-binding protein. Many of the genes for the three components form operons as in fact observed in many bacterial and archaeal genomes. On the other hand, in a typical eukaryotic ABC transporter, the membrane spanning protein and the ATP-binding protein are fused, forming a multi-domain protein with the membrane-spanning domain (MSD) and the nucleotide-binding domain (NBD).

[Genes]
- CPC735_030840: ABC transporter domain containing protein [K05643]
- CPC735_040500: ABC transporter protein, putative [K05657]
- CPC735_055210: ABC transporter, putative [K05658; EC 7.6.2.2]
- CPC735_027430: multidrug resistance protein, putative [K05658; EC 7.6.2.2]
- CPC735_060890: ABC transporter family protein [K05658; EC 7.6.2.2]
- CPC735_060790: ABC transporter family protein [K05658; EC 7.6.2.2]
- CPC735_032570: ABC transporter, putative [K05658; EC 7.6.2.2]
- CPC735_050050: ABC transporter, putative [K05658; EC 7.6.2.2]
- CPC735_047650: Transporter ATM1, mitochondrial precursor, putative [K05662]
- CPC735_027210: ABC transporter family protein [K05665; EC 7.6.2.3]
- CPC735_057570: ABC transporter family protein [K05665; EC 7.6.2.3]
- CPC735_069590: ABC transporter family protein [K15628; EC 7.6.2.4]
- CPC735_025150: ABC transporter family protein [K15628; EC 7.6.2.4]
- CPC735_020470: ABC-2 type transporter family protein [K05681]
- CPC735_073110: ABC-2 type transporter family protein [K05681]
- CPC735_050140: multidrug resistance ABC transporter, putative [K08711]
- CPC735_057020: multidrug resistance ABC transporter, putative [K08711]
- CPC735_015210: multidrug resistance ABC transporter, putative [K08711]
- CPC735_023030: multidrug resistance ABC transporter, putative [K08711]
- CPC735_030830: multidrug resistance ABC transporter, putative [K08711]
